Organism: Leptospira kirschneri str. 200802841. Proteins placed by automatic annotation (unreviewed entries).

Sub-pathway: phosphatidylethanolamine from CDP-diacylglycerol
Step 2 of 2: phosphatidylserine decarboxylase (EC 4.1.1.65). Genes: psd (LEP1GSC131_2784, A0A828XT59)
  a 1,2-diacyl-sn-glycero-3-phospho-L-serine + H(+) = a 1,2-diacyl-sn-glycero-3-phosphoethanolamine + CO2 [RHEA:20828]

Pathway: phosphatidylethanolamine biosynthesis (phospholipid metabolism) in Leptospira kirschneri str. 200802841.
